Energy Metabolism in Gemmobacter megaterium DSM 26375
Subsystem of EMBL GEMs Gemmobacter megaterium DSM 26375, a genome-scale metabolic model of Gemmobacter megaterium DSM 26375. It holds 3 reactions and 1 gene.
The model file names no subsystems; reactions are grouped by the subsystem or pathway that their identifiers have in BiGG, VMH, KEGG or MetaCyc, so a group may be only a fragment of its pathway.

reaction | equation | compartment | EC | gene rule | PMID
CYOO2pp: Cytochrome-c oxidase (2 protons translocated) periplasm | 4 H+ [cytosol] + 0.5 O2 [cytosol] + 2 Ferrocytochrome C [cytosol] -> H2O [cytosol] + 2 H+ [periplasm] + 2 Ferricytochrome c [cytosol] | several | 1.9.3.1 | - | -
CYTBCYTC: Cytochrome b Cytochrome c electron transfer | Ferrocytochrome c C42H53FeN8O6S2 + Ferricytochrome c <-> Ferricytochrome b + Ferrocytochrome C | cytosol | - | WP_076529194.1 | -
CYTBMQOR2pp: Cytochrome b Menaquinone oxidoreductase | Menaquinol 8 [cytosol] + 2 Ferricytochrome b [cytosol] -> Menaquinone 8 [cytosol] + 2 H+ [periplasm] + 2 Ferrocytochrome c C42H53FeN8O6S2 [cytosol] | several | - | - | -